# Histidine metabolism - Paucibacter sp. KCTC 42545
KEGG pathway pkt00340
Organism: Paucibacter sp. KCTC 42545 (Prokaryotes > Bacteria > Betaproteobacteria > Roseateles)
The steps and any description are KEGG's general ones. This genome's genes are matched to them by orthology.
Only part of this genome's gene assignments is listed here.
Class: Metabolism > Amino acid metabolism

[Histidine biosynthesis, PRPP => histidine (module M00026, complete in this genome)]
Step 1: 5-Phospho-alpha-D-ribose 1-diphosphate <=> 1-(5-Phospho-D-ribosyl)-ATP. 1-(5-Phospho-D-ribosyl)-ATP + Diphosphate <=> ATP + 5-Phospho-alpha-D-ribose 1-diphosphate (R01071, EC 2.4.2.17). Catalysed by ATP phosphoribosyltransferase: hisG (AT984_01500); ATP phosphoribosyltransferase regulatory subunit: hisZ (AT984_12525).
Step 2: 1-(5-Phospho-D-ribosyl)-ATP => Phosphoribosyl-AMP. 1-(5-Phospho-D-ribosyl)-ATP + H2O <=> Phosphoribosyl-AMP + Diphosphate (R04035, EC 3.6.1.31). Catalysed by phosphoribosyl-ATP pyrophosphohydrolase: AT984_13880.
Step 3: Phosphoribosyl-AMP => 5-(5-Phospho-D-ribosylaminoformimino)-1-(5-phosphoribosyl)-imidazole-4-carboxamide. Phosphoribosyl-AMP + H2O <=> 5-(5-Phospho-D-ribosylaminoformimino)-1-(5-phosphoribosyl)-imidazole-4-carboxamide (R04037, EC 3.5.4.19). Catalysed by phosphoribosyl-AMP cyclohydrolase: hisI (AT984_13885).
Step 4: 5-(5-Phospho-D-ribosylaminoformimino)-1-(5-phosphoribosyl)-imidazole-4-carboxamide <=> N-(5'-Phospho-D-1'-ribulosylformimino)-5-amino-1-(5''-phospho-D-ribosyl)-4-imidazolecarboxamide (R04640, EC 5.3.1.16). Catalysed by phosphoribosylformimino-5-aminoimidazole carboxamide ribotide isomerase: AT984_01540.
Step 5: N-(5'-Phospho-D-1'-ribulosylformimino)-5-amino-1-(5''-phospho-D-ribosyl)-4-imidazolecarboxamide => D-erythro-1-(Imidazol-4-yl)glycerol 3-phosphate. N-(5'-Phospho-D-1'-ribulosylformimino)-5-amino-1-(5''-phospho-D-ribosyl)-4-imidazolecarboxamide + L-Glutamine <=> D-erythro-1-(Imidazol-4-yl)glycerol 3-phosphate + 1-(5'-Phosphoribosyl)-5-amino-4-imidazolecarboxamide + L-Glutamate (R04558, EC 4.3.2.10). Catalysed by imidazole glycerol-phosphate synthase subunit HisF: AT984_01545, AT984_02145; imidazole glycerol-phosphate synthase subunit HisH: hisH (AT984_01535), AT984_02150.
Step 6: D-erythro-1-(Imidazol-4-yl)glycerol 3-phosphate => 3-(Imidazol-4-yl)-2-oxopropyl phosphate. D-erythro-1-(Imidazol-4-yl)glycerol 3-phosphate <=> 3-(Imidazol-4-yl)-2-oxopropyl phosphate + H2O (R03457, EC 4.2.1.19). Catalysed by imidazoleglycerol-phosphate dehydratase: AT984_01530.
Step 7: 3-(Imidazol-4-yl)-2-oxopropyl phosphate <=> L-Histidinol phosphate. L-Histidinol phosphate + 2-Oxoglutarate <=> 3-(Imidazol-4-yl)-2-oxopropyl phosphate + L-Glutamate (R03243, EC 2.6.1.9). Catalysed by histidinol-phosphate aminotransferase: AT984_01525, AT984_01590.
Step 8: L-Histidinol phosphate => L-Histidinol. L-Histidinol phosphate + H2O <=> L-Histidinol + Orthophosphate (R03013, EC 3.1.3.15). Catalysed by histidinol-phosphatase: AT984_10230.
Step 9: L-Histidinol => L-Histidinal. L-Histidinol + NAD+ <=> L-Histidinal + NADH + H+ (R03012, EC 1.1.1.23). Catalysed by histidinol dehydrogenase: AT984_01505.
Step 10: L-Histidinal => L-Histidine. L-Histidinal + H2O + NAD+ <=> L-Histidine + NADH + H+ (R01163, EC 1.1.1.23). Catalysed by histidinol dehydrogenase: AT984_01505.

[Histidine degradation, histidine => N-formiminoglutamate => glutamate (module M00045, complete in this genome)]
Step 1: L-Histidine => Urocanate. L-Histidine <=> Urocanate + Ammonia (R01168, EC 4.3.1.3). Catalysed by histidine ammonia-lyase: AT984_13455.
Step 2: Urocanate => 4-Imidazolone-5-propanoate. 4-Imidazolone-5-propanoate <=> Urocanate + H2O (R02914, EC 4.2.1.49). Catalysed by urocanate hydratase: AT984_13450.
Step 3: 4-Imidazolone-5-propanoate => N-Formimino-L-glutamate. 4-Imidazolone-5-propanoate + H2O <=> N-Formimino-L-glutamate (R02288, EC 3.5.2.7). Catalysed by imidazolonepropionase: AT984_13435.
Step 4: N-Formimino-L-glutamate => N-Formyl-L-glutamate. N-Formimino-L-glutamate + H2O <=> N-Formyl-L-glutamate + Ammonia (R02286, EC 3.5.3.13). Catalysed by formimidoylglutamate deiminase: AT984_13425.
Step 5: N-Formyl-L-glutamate => L-Glutamate. N-Formyl-L-glutamate + H2O <=> Formate + L-Glutamate (R00525, EC 3.5.1.68). Catalysed by N-formylglutamate deformylase: AT984_13430.

[Further reactions]
  L-Glutamate + L-Cysteine => gamma-L-Glutamyl-L-cysteine. ATP + L-Glutamate + L-Cysteine <=> ADP + Orthophosphate + gamma-L-Glutamyl-L-cysteine (R00894, EC 6.3.2.2). Catalysed by glutamate---cysteine ligase: AT984_17980, AT984_20980.
  L-Histidine => Hercynine. L-Histidine + 3 S-Adenosyl-L-methionine + H+ <=> Hercynine + 3 S-Adenosyl-L-homocysteine (R01169, EC 2.1.1.44). Catalysed by L-histidine Nalpha-methyltransferase: AT984_18455.
  N-Methylhistamine => Methylimidazole acetaldehyde. N-Methylhistamine + H2O + Oxygen <=> Methylimidazole acetaldehyde + Ammonia + Hydrogen peroxide (R04674, EC 1.4.3.4). Catalysed by monoamine oxidase: AT984_07970, AT984_17885.

[Modules complete in this genome]
  Histidine biosynthesis, PRPP => histidine (M00026)
  Histidine degradation, histidine => N-formiminoglutamate => glutamate (M00045)
